One subsystem of AGORA2 Pseudomonas oleovorans MOIL14HWK12, a genome-scale metabolic model of Pseudomonas oleovorans MOIL14HWK12, version 2.01: 7 reactions and 10 genes.
Reactions are grouped by the subsystem they have in other AGORA2 strains.

reaction | equation | compartment | EC | gene rule | PMID
galactonate dehydratase | D-Galactonate → 2-Dehydro-3-deoxy-D-galactonate + H2O | cytoplasm | 4.2.1.6 | g.206609.CDS.1773 or g.206609.CDS.1773 | -
2-dehydro-3-deoxygalactonokinase | 2-Dehydro-3-deoxy-D-galactonate + ATP → 2-Dehydro-3-deoxy-D-galactonate 6-phosphate + ADP + H+ | cytoplasm | 2.7.1.58 | g.206609.CDS.1353 | -
2-dehydro-3-deoxy-6-phosphogalactonate aldolase | 2-Dehydro-3-deoxy-D-galactonate 6-phosphate ⇌ Glyceraldehyde 3-phosphate + Pyruvate | cytoplasm | 4.1.2.21 | g.206609.CDS.1632 or g.206609.CDS.1474 | -
Galactokinase | ATP + D-Galactose → ADP + D-galactopyranose 1-phosphate + H+ | cytoplasm | 2.7.1.6 | - | -
UDPglucose-Hexose-1-Phosphate Uridylyltransferase | D-galactopyranose 1-phosphate + UDPglucose ⇌ D-Glucose 1-phosphate + UDP-D-galactose(2-) | cytoplasm | 2.7.7.12 | - | -
UTP-Glucose-1-Phosphate Uridylyltransferase | D-Glucose 1-phosphate + H+ + UTP ⇌ Diphosphate + UDPglucose | cytoplasm | 2.7.7.9 | g.206609.CDS.1092 | -
UDPglucose 4-Epimerase | UDPglucose ⇌ UDP-D-galactose(2-) | cytoplasm | 5.1.3.2 | g.206609.CDS.3195 or g.206609.CDS.1252 or g.206609.CDS.1721 or g.206609.CDS.551 or g.206609.CDS.4605 | -

Genes: g.206609.CDS.1353, g.206609.CDS.1632, g.206609.CDS.1474, g.206609.CDS.1773, g.206609.CDS.1092, g.206609.CDS.3195, g.206609.CDS.1252, g.206609.CDS.1721, g.206609.CDS.551, g.206609.CDS.4605

Subsystem: Galactose metabolism